Hydrogen sulfide biosynthesis in Pikeienuella piscinae

Class: Sulfur metabolism. Proteins placed by automatic annotation (unreviewed entries).

Sub-pathway: sulfite from sulfate
Step 1 of 3: sulfate adenylyltransferase (EC 2.7.7.4); adenylyl-sulfate kinase (EC 2.7.1.25). Genes: cysC (G5B40_14000, A0A7L5BX39)
  sulfate + ATP + H(+) = adenosine 5'-phosphosulfate + diphosphate [RHEA:18133]
  adenosine 5'-phosphosulfate + ATP = 3'-phosphoadenylyl sulfate + ADP + H(+) [RHEA:24152]
